Disease: atypical chronic myeloid leukemia, BCR-ABL1 negative
Species: Mus musculus
Database: Rat Genome Database disease ontology annotations
Description: A myelodysplastic myeloproliferative neoplasm characterized by the principal involvement of the neutrophil series with leukocytosis and multilineage dysplasia. The neoplastic cells do not have a Philadelphia chromosome or the BCR/ABL fusion gene.
Identifier: DOID:0060597
Synonyms: aCML; atypical chronic myeloid leukaemia; atypical chronic myeloid leukaemia BCR-ABL1 negative; atypical chronic myeloid leukemia; atypical CML; Ph1-negative myelogenous leukemia
Parent terms: is a myelodysplastic/myeloproliferative neoplasm; is a myeloid leukemia
Evidence codes: ISO sequence orthology

Genes annotated directly (4):
- Asxl1 (ASXL transcriptional regulator 1): ISO from ClinVar
- Fgfr1 (fibroblast growth factor receptor 1): ISO PMID:15050920
- Runx1 (runt related transcription factor 1): ISO from ClinVar
- Setbp1 (SET binding protein 1): ISO from CTD PMID:23222956
